Propanoate metabolism in Bacteroides thetaiotaomicron ERR1022331
Subsystem of AGORA2 Bacteroides thetaiotaomicron ERR1022331, a genome-scale metabolic model of Bacteroides thetaiotaomicron ERR1022331, version 2.01. It holds 6 reactions and 12 genes.

1. Acetoacetyl Coenzyme A:Acetate Coa-Transferase, EC 6.2.1.16
   Acetoacetate + ATP + Coenzyme A → Acetoacetyl-CoA + AMP + Diphosphate  (cytosol)
   Genes: (ERR1022331.contigs.RAST.CDS.1962 or ERR1022331.contigs.RAST.CDS.350 or ERR1022331.contigs.RAST.CDS.4931 or ERR1022331.contigs.RAST.CDS.1387 or ERR1022331.contigs.RAST.CDS.2567 or ERR1022331.contigs.RAST.CDS.3856) and unknown gene

2. Methylmalonyl-CoA mutase, EC 5.4.99.2
   Succinyl-CoA ⇌ (R)-methylmalonyl-CoA(5-)  (cytosol)
   Genes: ERR1022331.contigs.RAST.CDS.1260

3. methylmalonyl-CoA epimerase, EC 5.1.99.1
   (R)-methylmalonyl-CoA(5-) ⇌ (S)-methylmalonyl-CoA(5-)  (cytosol)
   Genes: ERR1022331.contigs.RAST.CDS.2613

4. 2-Oxobutanoate formate lyase, EC 2.3.1.54
   2-Oxobutanoate + Coenzyme A → Formate + Propanoyl-CoA  (cytosol)
   Genes: ERR1022331.contigs.RAST.CDS.4754 or ERR1022331.contigs.RAST.CDS.4354

5. Phosphate acetyltransferase, EC 2.3.1.8
   hydrogenphosphate + Propanoyl-CoA → Coenzyme A + Propanoyl phosphate  (cytosol)
   Genes: ERR1022331.contigs.RAST.CDS.1640

6. Propionate kinase, EC 2.7.2.1
   ADP + Propanoyl phosphate ⇌ ATP + Propionate  (cytosol)
   Genes: ERR1022331.contigs.RAST.CDS.1639